Organism: Caproicibacterium amylolyticum LBM18003, genome GCF_014467055.1 (Clostridia); 6 of 6 orthologous groups of one pathway present.

- GdhA, Glutamate dehydrogenase (COG0334; EC 1.4.1.2;EC 1.4.1.4): H6X83_RS08835 (WP_212506127.1, 443 aa)
  L-glutamate + NAD(+) + H2O = 2-oxoglutarate + NH4(+) + NADH + H(+); L-glutamate + NADP(+) + H2O = 2-oxoglutarate + NH4(+) + NADPH + H(+)
- GlnA, Glutamine synthetase (COG0174; EC 6.3.1.2): H6X83_RS09380 (WP_212506229.1, 440 aa)
  L-glutamate + NH4(+) + ATP = L-glutamine + ADP + phosphate + H(+)
- GltB1, Glutamate synthase domain 1 (COG0067; EC 1.4.1.13): H6X83_RS09405 (WP_212506234.1, 364 aa)
  2 L-glutamate + NADP(+) = L-glutamine + 2-oxoglutarate + NADPH + H(+)
- GltB2, Glutamate synthase domain 2 (COG0069; EC 1.4.1.13): H6X83_RS09400 (WP_212506233.1, 501 aa)
  2 L-glutamate + NADP(+) = L-glutamine + 2-oxoglutarate + NADPH + H(+)
- GltB3, Glutamate synthase domain 3 (COG0070; EC 1.4.1.13): H6X83_RS09385 (WP_212506230.1, 241 aa)
  2 L-glutamate + NADP(+) = L-glutamine + 2-oxoglutarate + NADPH + H(+)
- GltD, NADPH-dependent glutamate synthase small chain (COG0493; EC 1.4.1.13): H6X83_RS06535 (WP_212508320.1, 462 aa)
  2 L-glutamate + NADP(+) = L-glutamine + 2-oxoglutarate + NADPH + H(+)

Pathway or system: Glutamine biosynthesis.
